Organism: Magnolia biondii
Source: MapMan bin assignment (PLAZA 5.0)

Genes assigned to this bin (1):
- MBI04_g36075_MAGBIO

MapMan bin: Protein translocation > endoplasmic reticulum > co-translational insertion system > accessory component Sec62
Identifier: 23.3.1.4
Parent bin: Protein translocation > endoplasmic reticulum > co-translational insertion system
